Organism: Pasteurella testudinis DSM 23072. Proteins placed by automatic annotation (unreviewed entries).

Other members. Genes: efp (SAMN05660772_02221, A0A1W1UPX8)

Pathway: polypeptide chain elongation (protein biosynthesis) in Pasteurella testudinis DSM 23072.
